Coenzyme A biosynthesis in Legionella drozanskii LLAP-1

Class: Cofactor biosynthesis. Proteins placed by automatic annotation (unreviewed entries).

Sub-pathway: CoA from (R)-pantothenate
Step 1 of 5: pantothenate kinase (EC 2.7.1.33). Genes: coaX (Ldro_2013, A0A0W0SQM7)
  (R)-pantothenate + ATP = (R)-4'-phosphopantothenate + ADP + H(+) [RHEA:16373]
Step 3 of 5: phosphopantothenoylcysteine decarboxylase (EC 4.1.1.36); phosphopantothenate--cysteine ligase (CTP) (EC 6.3.2.5). Genes: coaBC (Ldro_0566, A0A0W0TAL5)
  N-[(R)-4-phosphopantothenoyl]-L-cysteine + H(+) = (R)-4'-phosphopantetheine + CO2 [RHEA:16793]
  (R)-4'-phosphopantothenate + L-cysteine + CTP = N-[(R)-4-phosphopantothenoyl]-L-cysteine + CMP + diphosphate + H(+) [RHEA:19397]
Step 4 of 5: pantetheine-phosphate adenylyltransferase (EC 2.7.7.3). Genes: coaD (Ldro_1527, A0A0W0SX86)
  (R)-4'-phosphopantetheine + ATP + H(+) = 3'-dephospho-CoA + diphosphate [RHEA:19801]
Step 5 of 5: dephospho-CoA kinase (EC 2.7.1.24). Genes: coaE (Ldro_0257, A0A0W0TBE9)
  3'-dephospho-CoA + ATP = ADP + CoA + H(+) [RHEA:18245]
